Pathway: Autoimmune thyroid disease - Theropithecus gelada (gelada)
KEGG pathway tge05320
Organism: Theropithecus gelada (gelada) (Eukaryotes > Animals > Mammals > Primates)
The steps and any description are KEGG's general ones. This genome's genes are matched to them by orthology.
Class: Human Diseases > Immune disease

The classification of autoimmune throid disease (AITD) includes Hashimoto's thyroiditis (HT) or chronic autoimmune thyroiditis and its variants, Graves' disease (GD) and autoimmune atrophic thyroiditis or primary myxedema. HT is characterized by the presence of goitre, thyroid autoantibodies against thyroid peroxidase (TPO) and thyroglobulin (Tg) in serum and varying degrees of thyroid dysfunction. During HT, self-reactive CD4+ T lymphocytes (Th) recruit B cells and CD8+ T cells (CTL) into the thyroid. Disease progression leads to the death of thyroid cells and hypothyroidism. Both autoantibodies and thyroid-specific cytotoxic T lymphocytes (CTLs) have been proposed to be responsible for autoimmune thyrocyte depletion. In GD, the TSH-R is the most important autoantigen. Antibodies directed against it mimic the effects of the hormone on thyroid cells, TSH, stimulating autonomous production of thyroxine and triiodothyronine and causing hyperthyroidism. The presence of TSH-R-blocking antibodies that bind the TSH receptor in a similar fashion to the antibodies in patients with Grave's disease but that block rather than activate the receptor explains some cases of atrophic hypothyroidism.

Interactions and regulation (reference wiring, genes placed by orthology):
  CD80/CD86 activates CD28.
  112622042 [MHC2] group (112622042 [MHC2], 112622043 [MHC2], 112622088 [MHC2], 112622413 [MHC2], 112622414 [MHC2], 112622415 [MHC2], 112622416 [MHC2], 112622558 [MHC2], 112622838 [MHC2], 112622959 [MHC2], 112623006 [MHC2], 112623007 [MHC2], 112623510 [MHC2], 112623518 [MHC2], 112623519 [MHC2]) activates 112620195 [TRBV] group (112620195 [TRBV], 112620205 [TRBV], 112621713 [TRBV], 112621718 [TRBV]).
  FASLG activates FAS.
  112616913 [MHC1] group (112616913 [MHC1], 112616914 [MHC1], 112617631 [MHC1], 112617695 [MHC1], 112617731 [MHC1], 112617747 [MHC1], 112617766 [MHC1], 112617801 [MHC1], 112617929 [MHC1], 112617939 [MHC1], 112622167 [MHC1], 112622184 [MHC1], 112622185 [MHC1], 112622400 [MHC1], 112622401 [MHC1], 112622403 [MHC1], 112622405 [MHC1], 112622406 [MHC1], 112622407 [MHC1], 112622412 [MHC1], 112622432 [MHC1]) activates 112620195 [TRBV] group.
  CD40LG activates CD40.
  CD86 activates CD28.

Genes:
  TPO (112604644): thyroid peroxidase isoform X1 [K00431; EC 1.11.1.8]
  GZMB (112628753): granzyme B isoform X1 [K01353; EC 3.4.21.79]
  CD40 (112633025): tumor necrosis factor receptor superfamily member 5 isoform X1 [K03160]
  CD40LG (112615960): CD40 ligand isoform X1 [K03161]
  TSHR (112628691): thyrotropin receptor [K04249]
  FASLG (112636918): tumor necrosis factor ligand superfamily member 6 isoform X1 [K04389]
  FAS (112631569): tumor necrosis factor receptor superfamily member 6 isoform X1 [K04390]
  TSHB (112607784): thyrotropin subunit beta [K05251]
  CD80 (112618508): T-lymphocyte activation antigen CD80 [K05412]
  CD86 (112618619): T-lymphocyte activation antigen CD86 isoform X1 [K05413]
  112608216: interferon alpha-17 [K05414]
  IFNA21 (112608221): interferon alpha-21 [K05414]
  112608232: interferon alpha-10 [K05414]
  IFNA2 (112608255): interferon alpha-2 [K05414]
  112608259: interferon alpha-14 [K05414]
  112608273: interferon alpha-1/13 [K05414]
  IFNA6 (112608278): LOW QUALITY PROTEIN: interferon alpha-6-like [K05414]
  IFNA8 (112608298): interferon alpha-8 [K05414]
  112617922: interferon alpha-1/13-like [K05414]
  IL5 (112625809): interleukin-5 [K05428]
  IL2 (112624904): interleukin-2 [K05429]
  IL4 (112626412): interleukin-4 isoform X1 [K05430]
  IL10 (112636140): interleukin-10 [K05443]
  CD28 (112636226): T-cell-specific surface glycoprotein CD28 isoform X1 [K06470]
  CTLA4 (112636393): cytotoxic T-lymphocyte protein 4 isoform X1 [K06538]
  112616913: class I histocompatibility antigen, Gogo-B*0103 alpha chain-like isoform X1 [K06751]
  112616914: HLA class I histocompatibility antigen, Cw-12 alpha chain-like [K06751]
  112617631: HLA class I histocompatibility antigen, A-74 alpha chain-like [K06751]
  112617695: HLA class I histocompatibility antigen, B-14 alpha chain-like [K06751]
  112617731: HLA class I histocompatibility antigen, A-11 alpha chain-like isoform X1 [K06751]
  112617747: class I histocompatibility antigen, Gogo-B*0101 alpha chain-like isoform X1 [K06751]
  112617766: HLA class I histocompatibility antigen, B-40 alpha chain-like [K06751]
  112617801: HLA class I histocompatibility antigen, B-14 alpha chain-like isoform X1 [K06751]
  112617929: class I histocompatibility antigen, Gogo-B*0103 alpha chain-like [K06751]
  112617939: mamu class I histocompatibility antigen, alpha chain F isoform X1 [K06751]
  112622167: LOW QUALITY PROTEIN: patr class I histocompatibility antigen, A-108 alpha chain-like [K06751]
  112622184: popy class I histocompatibility antigen, alpha chain E-like isoform X1 [K06751]
  112622185: popy class I histocompatibility antigen, alpha chain E-like isoform X1 [K06751]
  112622400: HLA class I histocompatibility antigen, A-3 alpha chain isoform X1 [K06751]
  112622401: class I histocompatibility antigen, Gogo-B*0101 alpha chain isoform X1 [K06751]
  112622403: HLA class I histocompatibility antigen, B-14 alpha chain isoform X1 [K06751]
  112622405: HLA class I histocompatibility antigen, A-11 alpha chain-like isoform X1 [K06751]
  112622406: class I histocompatibility antigen, Gogo-B*0102 alpha chain-like isoform X1 [K06751]
  112622407: class I histocompatibility antigen, Gogo-B*0101 alpha chain-like isoform X1 [K06751]
  112622412: HLA class I histocompatibility antigen, B-14 alpha chain-like isoform X1 [K06751]
  112622432: LOW QUALITY PROTEIN: class I histocompatibility antigen, Gogo-B*0103 alpha chain-like [K06751]
  112622042: MHC class II antigen [K06752]
  112622043: MHC class II antigen [K06752]
  112622088: MHC class II antigen [K06752]
  112622413: MHC class II antigen [K06752]
  112622414: MHC class II antigen [K06752]
  112622415: MHC class II antigen [K06752]
  112622416: MHC class II antigen [K06752]
  112622558: MHC class II antigen [K06752]
  112622838: MHC class II antigen [K06752]
  112622959: MHC class II antigen [K06752]
  112623006: MHC class II antigen [K06752]
  112623007: MHC class II antigen [K06752]
  112623510: MHC class II antigen [K06752]
  112623518: MHC class II antigen [K06752]
  112623519: MHC class II antigen [K06752]
  PRF1 (112631415): perforin-1 [K07818]
  CGA (112622278): glycoprotein hormones alpha chain isoform X1 [K08522]
  112620195: T-cell receptor beta chain V region [K10785]
  112620205: T-cell receptor beta chain V region [K10785]
  112621713: T-cell receptor beta chain V region [K10785]
  112621718: T-cell receptor beta chain V region [K10785]
  TG (112630006): thyroglobulin [K10809]
